One subsystem of AGORA2 Tannerella sp 6 1 58FAA CT1, a genome-scale metabolic model of Tannerella sp 6 1 58FAA CT1, version 2.01: 15 reactions and 13 genes.

1. aspartate kinase, irreversible
   L-aspartate + ATP → 4-Phospho-L-aspartate + ADP  (cytosol)
   Genes: HMPREF1033_RS10870 or HMPREF1033_RS02830

2. aspartate-semialdehyde dehydrogenase, EC 1.2.1.11
   L-Aspartate 4-semialdehyde + NADP+ + phosphate ⇌ 4-Phospho-L-aspartate + H+ + NADPH  (cytosol)
   Genes: HMPREF1033_RS10155

3. Choline sulfate sulfohydrolase, EC 3.1.6.6
   Choline sulfate + H2O → Choline + H+ + sulfate  (cytosol)
   Genes: HMPREF1033_RS08105

4. glycine cleavage complex, EC 2.1.2.10
   S-Aminomethyldihydrolipoylprotein + 5,6,7,8-Tetrahydrofolate → Dihydrolipolprotein + 5,10-Methylenetetrahydrofolate + Ammonium  (cytosol)
   Genes: unknown gene and HMPREF1033_RS16250

5. glycine-cleavage complex, EC 1.8.1.4
   Dihydrolipolprotein + NAD+ → H+ + Lipoylprotein + NADH  (cytosol)
   Genes: (unknown gene and HMPREF1033_RS16250) or (unknown gene and HMPREF1033_RS16250 and unknown gene)

6. Glycine Hydroxymethyltransferase, Reversible, EC 2.1.2.1
   L-serine + 5,6,7,8-Tetrahydrofolate ⇌ Glycine + H2O + 5,10-Methylenetetrahydrofolate  (cytosol)
   Genes: HMPREF1033_RS15070

7. glycerate dehydrogenase, EC 1.1.1.29
   H+ + 3-hydroxypyruvate + NADH ⇌ D-glycerate + NAD+  (cytosol)
   Genes: HMPREF1033_RS12365

8. Glycerate dehydrogenase (NADP), EC 1.1.1.79, 1.1.1.81
   H+ + 3-hydroxypyruvate + NADPH ⇌ D-glycerate + NADP+  (cytosol)
   Genes: HMPREF1033_RS12365

9. homoserine dehydrogenase (NADH), EC 1.1.1.3
   L-homoserine + NAD+ ⇌ L-Aspartate 4-semialdehyde + H+ + NADH  (cytosol)
   Genes: HMPREF1033_RS10870

10. homoserine dehydrogenase (NADPH), EC 1.1.1.3
   L-homoserine + NADP+ ⇌ L-Aspartate 4-semialdehyde + H+ + NADPH  (cytosol)
   Genes: HMPREF1033_RS10870

11. 3-Phospho-D-glycerateNAD+ 2-oxidoreductase, EC 1.1.1.95
   3-Phospho-D-glycerate + NAD+ ⇌ 3-phosphonatooxypyruvate(3-) + H+ + NADH  (cytosol)
   Genes: HMPREF1033_RS13825 or HMPREF1033_RS09855

12. Phosphoserine Transaminase, EC 2.6.1.52
   3-phosphonatooxypyruvate(3-) + L-glutamate → 2-Oxoglutarate + O-Phospho-L-serine  (cytosol)
   Genes: HMPREF1033_RS13830

13. Phosphoserine Phosphatase (L-Serine), EC 3.1.3.3
   H2O + O-Phospho-L-serine → phosphate + L-serine  (cytosol)
   Genes: HMPREF1033_RS01580

14. Threonine Synthase, EC 4.2.3.1
   H2O + O-phosphonato-L-homoserine(2-) → phosphate + L-threonine  (cytosol)
   Genes: HMPREF1033_RS10860

15. L-Threonine Deaminase, EC 4.3.1.19
   L-threonine → 2-Oxobutanoate + Ammonium  (cytosol)
   Genes: HMPREF1033_RS07270

Subsystem: Glycine, serine, alanine, and threonine metabolism